Hydrogen sulfide biosynthesis in Lentzea flaviverrucosa

Class: Sulfur metabolism. Proteins placed by automatic annotation (unreviewed entries).

Sub-pathway: sulfite from sulfate
Step 1 of 3: sulfate adenylyltransferase (EC 2.7.7.4). Genes: cysD (SAMN05216195_117194, A0A1H9XTG2)
  sulfate + ATP + H(+) = adenosine 5'-phosphosulfate + diphosphate [RHEA:18133]
Step 1 of 3: sulfate adenylyltransferase (EC 2.7.7.4); adenylyl-sulfate kinase (EC 2.7.1.25). Genes: cysC (SAMN05216195_117193, A0A1H9XTT5)
  sulfate + ATP + H(+) = adenosine 5'-phosphosulfate + diphosphate [RHEA:18133]
  adenosine 5'-phosphosulfate + ATP = 3'-phosphoadenylyl sulfate + ADP + H(+) [RHEA:24152]
